Organism: Solanum lycopersicum
Source: MapMan bin assignment (MapMan store resource 539)

Genes assigned to this bin (4):
Solyc10g054130, Solyc10g079040, SQS1, SQS4

MapMan bin: Secondary metabolism > terpenoids > cycloartenol biosynthesis > squalene synthase
Identifier: 9.1.5.1
Parent bin: Secondary metabolism > terpenoids > cycloartenol biosynthesis
